L-phenylalanine biosynthesis in Pseudoroseicyclus tamaricis

Class: Amino-acid biosynthesis. Proteins placed by automatic annotation (unreviewed entries).

Sub-pathway: phenylpyruvate from prephenate
Step 1 of 1: prephenate dehydratase (EC 4.2.1.51). Genes: GZA08_02045 (A0A6B2K0B2)
  prephenate + H(+) = 3-phenylpyruvate + CO2 + H2O [RHEA:21648]
